Organism: Anthoceros agrestis
Source: MapMan bin assignment (PLAZA 5.0)

Genes assigned to this bin (3):
- AagrBONN_evm.TU.Sc2ySwM_117.4057
- AagrBONN_evm.TU.Sc2ySwM_344.2027
- AagrBONN_evm.TU.Sc2ySwM_368.1663

MapMan bin: Protein modification > glycosylation > N-linked glycosylation > dolichol-phosphate-linked oligosaccharide precursor assembly > UDP-N-acetylglucosamine-phosphate transferase (ALG7)
Identifier: 18.1.1.4.1
Parent bin: Protein modification > glycosylation > N-linked glycosylation > dolichol-phosphate-linked oligosaccharide precursor assembly
